L-arginine biosynthesis in Paracoccus sphaerophysae

Class: Amino-acid biosynthesis. Proteins placed by automatic annotation (unreviewed entries).

Sub-pathway: N(2)-acetyl-L-ornithine from L-glutamate
Step 1 of 4: amino-acid N-acetyltransferase (EC 2.3.1.1); glutamate N-acetyltransferase (EC 2.3.1.35). Genes: argJ (IC63_08460, A0A099F9J9)
  L-glutamate + acetyl-CoA = N-acetyl-L-glutamate + CoA + H(+) [RHEA:24292]
  N(2)-acetyl-L-ornithine + L-glutamate = N-acetyl-L-glutamate + L-ornithine [RHEA:15349]
Step 2 of 4: acetylglutamate kinase (EC 2.7.2.8). Genes: argB (IC63_15905, A0A099EU84)
  N-acetyl-L-glutamate + ATP = N-acetyl-L-glutamyl 5-phosphate + ADP [RHEA:14629]
Step 3 of 4: N-acetyl-gamma-glutamyl-phosphate reductase (EC 1.2.1.38). Genes: argC (IC63_10775, A0A099F709)
  N-acetyl-L-glutamate 5-semialdehyde + phosphate + NADP(+) = N-acetyl-L-glutamyl 5-phosphate + NADPH + H(+) [RHEA:21588]
Step 4 of 4: acetylornithine transaminase (EC 2.6.1.11). Genes: argD (IC63_14225, A0A099EXR2)
  N(2)-acetyl-L-ornithine + 2-oxoglutarate = N-acetyl-L-glutamate 5-semialdehyde + L-glutamate [RHEA:18049]

Sub-pathway: carbamoyl phosphate from bicarbonate
Step 1 of 1: carbamoyl-phosphate synthase (glutamine-hydrolyzing) (EC 6.3.5.5). Genes: carA (IC63_11555, A0A099F469)
  hydrogencarbonate + L-glutamine + 2 ATP + H2O = carbamoyl phosphate + L-glutamate + 2 ADP + phosphate + 2 H(+) [RHEA:18633]
  L-glutamine + H2O = L-glutamate + NH4(+) [RHEA:15889]
Step 1 of 1: carbamoyl-phosphate synthase (glutamine-hydrolyzing) (EC 6.3.5.5); carbamoyl-phosphate synthase (ammonia) (EC 6.3.4.16). Genes: carB (IC63_09965, A0A099FAC6)
  hydrogencarbonate + L-glutamine + 2 ATP + H2O = carbamoyl phosphate + L-glutamate + 2 ADP + phosphate + 2 H(+) [RHEA:18633]
  hydrogencarbonate + NH4(+) + 2 ATP = carbamoyl phosphate + 2 ADP + phosphate + 2 H(+) [RHEA:18029]

Sub-pathway: L-arginine from L-ornithine and carbamoyl phosphate
Step 2 of 3: argininosuccinate synthase (EC 6.3.4.5). Genes: argG (IC63_15940, A0A099ETW7)
  L-citrulline + L-aspartate + ATP = 2-(N(omega)-L-arginino)succinate + AMP + diphosphate + H(+) [RHEA:10932]
Step 3 of 3: argininosuccinate lyase (EC 4.3.2.1). Genes: argH (IC63_13180, A0A099EZZ9)
  2-(N(omega)-L-arginino)succinate = fumarate + L-arginine [RHEA:24020]
